UDP-alpha-D-xylose biosynthesis in Mesorhizobium neociceri

Class: Nucleotide-sugar biosynthesis. Proteins placed by automatic annotation (unreviewed entries).

Other members. Genes: H0241_18365 (A0A838B810), H0241_19840 (A0A838B8L2)
